Pyridoxine 5'-phosphate biosynthesis in Desulfocicer vacuolatum DSM 3385

Class: Cofactor biosynthesis. Proteins placed by automatic annotation (unreviewed entries).

Sub-pathway: pyridoxine 5'-phosphate from D-erythrose 4-phosphate
Step 3 of 5: phosphoserine transaminase (EC 2.6.1.52). Genes: serC (SAMN02746065_10225, A0A1W1YZT5)
  O-phospho-L-serine + 2-oxoglutarate = 3-phosphooxypyruvate + L-glutamate [RHEA:14329]
  4-(phosphooxy)-L-threonine + 2-oxoglutarate = (R)-3-hydroxy-2-oxo-4-phosphooxybutanoate + L-glutamate [RHEA:16573]
Step 4 of 5: 4-hydroxythreonine-4-phosphate dehydrogenase (EC 1.1.1.262). Genes: pdxA (SAMN02746065_110138, A0A1W2C4A4)
  4-(phosphooxy)-L-threonine + NAD(+) = 3-amino-2-oxopropyl phosphate + CO2 + NADH [RHEA:32275]
Step 5 of 5: pyridoxine 5'-phosphate synthase (EC 2.6.99.2). Genes: pdxJ (SAMN02746065_101114, A0A1W1YJR7)
  3-amino-2-oxopropyl phosphate + 1-deoxy-D-xylulose 5-phosphate = pyridoxine 5'-phosphate + phosphate + 2 H2O + H(+) [RHEA:15265]
